Organism: Lonicera japonica
Source: MapMan bin assignment (PLAZA 5.0)

(MT) plus-end-tracking (6):
Lj1A924T53, Lj2A107T58, Lj4A120T26, Lj5A112T68, Lj7C76G10, Lj9A462T70

Factor (9):
Lj6C657T12, Lj7A605T78, Lj7A585T40, Lj7A722G43, Lj8C706T3, Lj6A799T77, Lj6A746T52, Lj3C794G17, Lj3A1047T40

Growth pause state regulator (1):
Lj1A869T79

Cortical (13):
Lj1A1194T86 Lj2A608T38 Lj2C297T7 Lj3A42T21 Lj3C1052T10 Lj3C50T6 Lj5C32G3 Lj6C108T8 Lj7A641T80 Lj7C341T3 Lj9A619T35 Lj9C327G12 Lju12250C0T2

MapMan bin: Cytoskeleton organisation > microtubular network > microtubule dynamics
Identifier: 20.1.5
Parent bin: Cytoskeleton organisation > microtubular network
Child terms with annotated genes: Cytoskeleton organisation > microtubular network > microtubule dynamics > microtubule (MT) plus-end-tracking (6); Cytoskeleton organisation > microtubular network > microtubule dynamics > microtubule-stabilizing factor (WDL) (9); Cytoskeleton organisation > microtubular network > microtubule dynamics > microtubule growth pause state regulator (SPR2) (1); Cytoskeleton organisation > microtubular network > microtubule dynamics > cortical microtubule organisation (13)
